# Solute transport > channels > calcium-dependent anion channel (Ca-ClC)

Organism: Carica papaya
Source: MapMan bin assignment (PLAZA 5.0)

Genes assigned to this bin (1):
- Cpa.g.sc131.22

Identifier: 24.3.14
Parent bin: Solute transport > channels
